AMP biosynthesis via de novo pathway in Paenacidovorax caeni

Class: Purine metabolism. Proteins placed by automatic annotation (unreviewed entries).

Sub-pathway: AMP from IMP
Step 1 of 2: adenylosuccinate synthase (EC 6.3.4.4). Genes: purA (SAMN04489707_10193, A0A1I7IST7)
  IMP + L-aspartate + GTP = N(6)-(1,2-dicarboxyethyl)-AMP + GDP + phosphate + 2 H(+) [RHEA:15753]
Step 2 of 2: adenylosuccinate lyase (EC 4.3.2.2). Genes: SAMN04489707_1002129 (A0A1I7FKU8)
  N(6)-(1,2-dicarboxyethyl)-AMP = fumarate + AMP [RHEA:16853]
  (2S)-2-[5-amino-1-(5-phospho-beta-D-ribosyl)imidazole-4-carboxamido]succinate = 5-amino-1-(5-phospho-beta-D-ribosyl)imidazole-4-carboxamide + fumarate [RHEA:23920]
